EMBL GEMs Acidovorax avenae subsp avenae ATCC 19860: Folate Metabolism
Organism: Acidovorax avenae subsp avenae ATCC 19860
11 reactions and 11 genes.
The model file names no subsystems; reactions are grouped by the subsystem or pathway that their identifiers have in BiGG, VMH, KEGG or MetaCyc, so a group may be only a fragment of its pathway.

1. Folate reductase, EC 1.5.1.3
   NADPH + Folate → 7,8-Dihydrofolate + NADP+  (cytosol)
   Genes: WP_013593933.1

2. Glycolaldehyde dehydrogenase, EC 1.2.1.21
   Glycolaldehyde + H2O + NAD+ → Glycolate + 2 H+ + NADH  (cytosol)
   Genes: WP_013593514.1 or WP_041829077.1

3. 2-amino-4-hydroxy-6-hydroxymethyldihydropteridine diphosphokinase
   ATP + 2 Amino 4 hydroxy 6 hydroxymethyl 7 8 dihydropteridine → AMP + H+ + 2 Amino 4 hydroxy 6 hydroxymethyl 7 8 dihydropteridine diphosphate  (cytosol)
   Genes: WP_013595579.1

4. Dihydropteroate synthase, EC 2.5.1.15
   4-Aminobenzoate + 2 Amino 4 hydroxy 6 hydroxymethyl 7 8 dihydropteridine diphosphate → Dihydropteroate + Diphosphate  (cytosol)
   Genes: WP_013594997.1 or WP_013595579.1

5. Methylenetetrahydrofolate dehydrogenase (NADP), EC 1.5.1.5
   5,10-Methylenetetrahydrofolate + NADP+ ⇌ 5,10-Methenyltetrahydrofolate + NADPH  (cytosol)
   Genes: WP_013595162.1

6. Methenyltetrahydrofolate cyclohydrolase, EC 3.5.4.9
   H2O + 5,10-Methenyltetrahydrofolate ⇌ 10-Formyltetrahydrofolate + H+  (cytosol)
   Genes: WP_013595162.1

7. Formyltetrahydrofolate deformylase, EC 3.5.1.10
   10-Formyltetrahydrofolate + H2O → Formate + H+ + 5,6,7,8-Tetrahydrofolate  (cytosol)
   Genes: WP_013593099.1

8. Tetrahydrofolate aminomethyltransferase, EC 2.1.2.10
   H2O + 5,10-Methenyltetrahydrofolate → 5-Formyltetrahydrofolate + H+  (cytosol)
   Genes: WP_013594725.1

9. Aminomethyltransferase, EC 2.1.2.10
   5-Formyltetrahydrofolate + H+ → H2O + 5,10-Methenyltetrahydrofolate  (cytosol)
   Genes: WP_013596440.1

10. Methylenetetrahydrofolate dehydrogenase  NAD, EC 1.5.1.15
   5,10-Methylenetetrahydrofolate + NAD+ → 5,10-Methenyltetrahydrofolate + NADH  (cytosol)
   Genes: WP_013597112.1

11. 5 10 methylenetetrahydrofolatereductase  NADPH, EC 1.5.1.20
   2 H+ + 5,10-Methylenetetrahydrofolate + NADPH → 5-Methyltetrahydrofolate + NADP+  (cytosol)
   Genes: WP_013596338.1